Protein modification > phosphorylation > CK protein kinase superfamily > protein kinase (MLK)
Schrenkiella parvula, MapMan bin assignment (PLAZA 5.0)

Identifier: 18.4.4.2
Parent bin: Protein modification > phosphorylation > CK protein kinase superfamily

Genes assigned to this bin (4):
Sp3g11870, Sp6g26130, Sp4g05430, Sp3g02910
